Organism: Cucumis sativus L.
Source: MapMan bin assignment (PLAZA 5.0)

Genes assigned to this bin (2):
- CsaV3_4G009390
- CsaV3_5G036640

MapMan bin: Multi-process regulation > circadian clock system > evening element regulation > transcriptional co-activator (LNK)
Identifier: 27.1.6.1
Parent bin: Multi-process regulation > circadian clock system > evening element regulation
